One subsystem of AGORA2 Enterococcus gallinarum ERR2221362, a genome-scale metabolic model of Enterococcus gallinarum ERR2221362, version 2.01: 6 reactions and 4 genes.

- 2-Oxoglutarate + N6-Acetyl-LL-2,6-diaminoheptanedioate <=> N Acetyl L 2 amino 6 oxopimelate + L-glutamate in the cytosol. Acetyl-L,L-diaminopimelate aminotransferase (EC 2.6.1.-), encoded by ERR2221362.contigs.RAST.CDS.4.
- H2O + N6-Acetyl-LL-2,6-diaminoheptanedioate => LL-2,6-Diaminoheptanedioate + Acetate in the cytosol. N-acetyl-L,L-diaminopimelate deacetylase irreversible, encoded by ERR2221362.contigs.RAST.CDS.1027.
- LL-2,6-Diaminoheptanedioate <=> meso-2,6-Diaminoheptanedioate in the cytosol. diaminopimelate epimerase (EC 5.1.1.7), encoded by ERR2221362.contigs.RAST.CDS.1029.
- meso-2,6-Diaminoheptanedioate + H+ => CO2 + L-lysine in the cytosol. diaminopimelate decarboxylase (EC 4.1.1.20), encoded by ERR2221362.contigs.RAST.CDS.1028.
- H+ + L-lysine => 1,5-Diaminopentane + CO2 in the cytosol. lysine decarboxylase (EC 4.1.1.18), no gene assigned.
- L-2-Amino-6-oxopimelate => H2O + H+ + 2,3,4,5-Tetrahydrodipicolinate in the cytosol. L-2-Amino-6-oxopimelate conversion to 2,3,4,5-Tetrahydrodipicolinate (spontaneous), no gene assigned.

Genes: ERR2221362.contigs.RAST.CDS.4, ERR2221362.contigs.RAST.CDS.1027, ERR2221362.contigs.RAST.CDS.1028, ERR2221362.contigs.RAST.CDS.1029

Subsystem: Lysine metabolism